Organism: Homo sapiens
Evidence: text mining, prediction, high-throughput screens or automatic expansion of pathway diagrams; not curated as such by hand

Text-mined or predicted regulation:
Transcription factors without a cited paper, each regulates transcription of [this gene product]: CTCF, FOS, FOXA1, GATA2, GATA3, PRDM14, SOX2, STAT1 [PAZAR, DoRothEA confidence D]

Target: STK31
Identifier: Q9BXU1
Protein name: Serine/threonine-protein kinase 31